EMBL GEMs Lentisphaera araneosa HTCC2155: Polyprenyl Metabolism
Organism: Lentisphaera araneosa HTCC2155
3 reactions and 2 genes.
The model file names no subsystems; reactions are grouped by the subsystem or pathway that their identifiers have in BiGG, VMH, KEGG or MetaCyc, so a group may be only a fragment of its pathway.

1. Decaprenyl synthase (DPPS), EC 2.5.1.91
   Farnesyl diphosphate + 7 Isopentenyl diphosphate → 7 Diphosphate + All trans Decaprenyl diphosphate  (cytosol)

2. Undecaprenyl-diphosphate synthase (UDPDPS)
   Isopentenyl diphosphate + All trans Decaprenyl diphosphate → Diphosphate + Undecaprenyl diphosphate  (cytosol)
   Genes: WP_007278571.1

3. 2C-methyl-D-erythritol 2,4 cyclodiphosphate dehydratase (MECDPDH)
   2-C-methyl-D-erythritol 2,4-cyclodiphosphate + H+ → 1-hydroxy-2-methyl-2-(E)-butenyl 4-diphosphate + H2O  (cytosol)
   Genes: WP_007280869.1

Genes: WP_007280869.1, WP_007278571.1